# beta-Lactam resistance - Neisseria meningitidis M01-240355 (serogroup B)
KEGG pathway nms01501
Organism: Neisseria meningitidis M01-240355 (serogroup B) (Prokaryotes > Bacteria > Betaproteobacteria > Neisseria)
Genes are placed on KEGG's reference pathway by orthology. The organism may not use every step.
Class: Human Diseases > Drug resistance: antimicrobial

Interactions and regulation (reference wiring, genes placed by orthology):
NMBM01240355_1974 [porB] activates beta-Lactam antibiotics.
beta-Lactam antibiotics inhibits NMBM01240355_1732 [mrcA], NMBM01240355_0422 [ftsI] and the complex of NMBM01240355_1638 [acrB] + NMBM01240355_1639 [acrA] + NMBM01240355_1660 [tolC]/NMBM01240355_1637 [oprM].
beta-Lactam antibiotics indirectly activates NMBM01240355_0370 [ampG].
NMBM01240355_0370 [ampG] indirectly activates NMBM01240355_0528 [nagZ].

Genes:
NMBM01240355_1974: major outer membrane protein IB [K18133]
NMBM01240355_0370: permease, AmpG family [K08218]
NMBM01240355_0528: beta-N-acetylhexosaminidase [K01207; EC 3.2.1.52]
NMBM01240355_1639: membrane fusion protein MtrC [K03585]
NMBM01240355_1638: multiple transferable resistance system protein MtrD [K18138]
NMBM01240355_1637: multiple transferable resistance system protein MtrE [K18139]
NMBM01240355_1660: putative type I secretion outer membrane protein, TolC family [K12340]
NMBM01240355_1732: penicillin-binding protein 1A [K05366; EC 2.4.99.28, 3.4.16.4]
NMBM01240355_0422: penicillin-binding protein 2 [K03587; EC 3.4.16.4]
